Organism: Chenopodium quinoa
Source: MapMan bin assignment (PLAZA 5.0)

Genes assigned to this bin (2):
- LOC110700068 (probable 26S proteasome non-ATPase regulatory subunit 3)
- LOC110699488 (probable 26S proteasome non-ATPase regulatory subunit 3)

MapMan bin: Protein homeostasis > ubiquitin-proteasome system > 26S proteasome > 19S regulatory particle > non-ATPase components > regulatory component RPN3
Identifier: 19.2.5.2.2.3
Parent bin: Protein homeostasis > ubiquitin-proteasome system > 26S proteasome > 19S regulatory particle > non-ATPase components
